L-histidine biosynthesis in Embleya scabrispora

Class: Amino-acid biosynthesis. Proteins placed by automatic annotation (unreviewed entries).

Sub-pathway: L-histidine from 5-phospho-alpha-D-ribose 1-diphosphate
Step 1 of 9: ATP phosphoribosyltransferase (EC 2.4.2.17). Genes: hisG (B4N89_02630, A0A1T3NTI1)
  1-(5-phospho-beta-D-ribosyl)-ATP + diphosphate = 5-phospho-alpha-D-ribose 1-diphosphate + ATP [RHEA:18473]
Step 2 of 9: phosphoribosyl-ATP diphosphatase (EC 3.6.1.31). Genes: hisE (B4N89_02635, A0A1T3NSW3)
  1-(5-phospho-beta-D-ribosyl)-ATP + H2O = 1-(5-phospho-beta-D-ribosyl)-5'-AMP + diphosphate + H(+) [RHEA:22828]
Step 3 of 9: phosphoribosyl-AMP cyclohydrolase (EC 3.5.4.19); phosphoribosyl-ATP diphosphatase (EC 3.6.1.31). Genes: hisI (B4N89_22460, A0A1T3P2Y7)
  1-(5-phospho-beta-D-ribosyl)-5'-AMP + H2O = 1-(5-phospho-beta-D-ribosyl)-5-[(5-phospho-beta-D-ribosylamino)methylideneamino]imidazole-4-carboxamide [RHEA:20049]
  1-(5-phospho-beta-D-ribosyl)-ATP + H2O = 1-(5-phospho-beta-D-ribosyl)-5'-AMP + diphosphate + H(+) [RHEA:22828]
Step 4 of 9: 1-(5-phosphoribosyl)-5-[(5-phosphoribosylamino)methylideneamino]imidazole-4-carboxamide isomerase (EC 5.3.1.16); phosphoribosylanthranilate isomerase (EC 5.3.1.24). Genes: priA (B4N89_22405, A0A1T3P2X7)
  1-(5-phospho-beta-D-ribosyl)-5-[(5-phospho-beta-D-ribosylamino)methylideneamino]imidazole-4-carboxamide = 5-[(5-phospho-1-deoxy-D-ribulos-1-ylimino)methylamino]-1-(5-phospho-beta-D-ribosyl)imidazole-4-carboxamide [RHEA:15469]
  N-(5-phospho-beta-D-ribosyl)anthranilate = 1-(2-carboxyphenylamino)-1-deoxy-D-ribulose 5-phosphate [RHEA:21540]
Step 5 of 9: imidazole glycerol-phosphate synthase (EC 4.3.2.10). Genes: hisF (B4N89_22415, A0A1T3P2L5)
  5-[(5-phospho-1-deoxy-D-ribulos-1-ylimino)methylamino]-1-(5-phospho-beta-D-ribosyl)imidazole-4-carboxamide + L-glutamine = D-erythro-1-(imidazol-4-yl)glycerol 3-phosphate + 5-amino-1-(5-phospho-beta-D-ribosyl)imidazole-4-carboxamide + L-glutamate + H(+) [RHEA:24793]
Step 5 of 9: imidazole glycerol-phosphate synthase (EC 4.3.2.10); glutaminase (EC 3.5.1.2). Genes: hisH (B4N89_22400, A0A1T3P333)
  5-[(5-phospho-1-deoxy-D-ribulos-1-ylimino)methylamino]-1-(5-phospho-beta-D-ribosyl)imidazole-4-carboxamide + L-glutamine = D-erythro-1-(imidazol-4-yl)glycerol 3-phosphate + 5-amino-1-(5-phospho-beta-D-ribosyl)imidazole-4-carboxamide + L-glutamate + H(+) [RHEA:24793]
  L-glutamine + H2O = L-glutamate + NH4(+) [RHEA:15889]
Step 6 of 9: imidazoleglycerol-phosphate dehydratase (EC 4.2.1.19). Genes: hisB (B4N89_22395, A0A1T3P2J5)
  D-erythro-1-(imidazol-4-yl)glycerol 3-phosphate = 3-(imidazol-4-yl)-2-oxopropyl phosphate + H2O [RHEA:11040]
Step 7 of 9: histidinol-phosphate transaminase (EC 2.6.1.9). Genes: hisC (B4N89_22390, A0A1T3P2J7)
  L-histidinol phosphate + 2-oxoglutarate = 3-(imidazol-4-yl)-2-oxopropyl phosphate + L-glutamate [RHEA:23744]
Step 8 of 9: histidinol-phosphatase (EC 3.1.3.15). Genes: B4N89_09850 (A0A1T3NX38)
  L-histidinol phosphate + H2O = L-histidinol + phosphate [RHEA:14465]
Step 9 of 9: histidinol dehydrogenase (EC 1.1.1.23). Genes: hisD (B4N89_22385, A0A1T3P2K6)
  L-histidinol + 2 NAD(+) + H2O = L-histidine + 2 NADH + 3 H(+) [RHEA:20641]
